Pathway: Fatty acid biosynthesis - Pseudomonas coronafaciens pv. oryzae
KEGG pathway pcof00061
Organism: Pseudomonas coronafaciens pv. oryzae (Prokaryotes > Bacteria > other Gammaproteobacteria > Pseudomonas)
Projected from a reference pathway through KEGG orthologs, so not all of it need apply to this organism.
Class: Metabolism > Lipid metabolism

## Fatty acid biosynthesis, elongation (module M00083, complete in this genome)
Step 1: Acetyl-[acyl-carrier protein] + Malonyl-[acyl-carrier protein] => Acetoacetyl-[acp]. Acetyl-[acyl-carrier protein] + Malonyl-[acyl-carrier protein] <=> Acetoacetyl-[acp] + CO2 + Acyl-carrier protein (R04355, EC 2.3.1.179, 2.3.1.41). Catalysed by 3-oxoacyl-[acyl-carrier-protein] synthase I: POR16_01800, fabB (POR16_09215); 3-oxoacyl-[acyl-carrier-protein] synthase II: POR16_01785, fabF (POR16_16525).
Step 2: Acetoacetyl-[acp] <=> (3R)-3-Hydroxybutanoyl-[acyl-carrier protein]. (3R)-3-Hydroxybutanoyl-[acyl-carrier protein] + NADP+ <=> Acetoacetyl-[acp] + NADPH + H+ (R04533, EC 1.1.1.100). Catalysed by 3-oxoacyl-[acyl-carrier protein] reductase: fabG (POR16_01790), POR16_05015, POR16_08565, fabG (POR16_16535), POR16_21455.
Step 3: (3R)-3-Hydroxybutanoyl-[acyl-carrier protein] <=> But-2-enoyl-[acyl-carrier protein]. (3R)-3-Hydroxybutanoyl-[acyl-carrier protein] <=> But-2-enoyl-[acyl-carrier protein] + H2O (R04428, EC 4.2.1.59). Catalysed by 3-hydroxyacyl-[acyl-carrier protein] dehydratase / trans-2-decenoyl-[acyl-carrier protein] isomerase: fabA (POR16_09220); 3-hydroxyacyl-[acyl-carrier-protein] dehydratase: fabZ (POR16_17460).
Step 4: But-2-enoyl-[acyl-carrier protein] <=> Butyryl-[acp]. Butyryl-[acp] + NAD+ <=> But-2-enoyl-[acyl-carrier protein] + NADH + H+ (R04429, EC 1.3.1.9). Catalysed by enoyl-[acyl-carrier protein] reductase I: POR16_15955. Alternatively: Butyryl-[acp] + NADP+ <=> But-2-enoyl-[acyl-carrier protein] + NADPH + H+ (R04430, EC 1.3.1.10). Catalysed by enoyl-[acyl-carrier protein] reductase I: POR16_15955.
Step 5: Butyryl-[acp] + Malonyl-[acyl-carrier protein] => 3-Oxohexanoyl-[acp]. Butyryl-[acp] + Malonyl-[acyl-carrier protein] <=> 3-Oxohexanoyl-[acp] + CO2 + Acyl-carrier protein (R04952, EC 2.3.1.179, 2.3.1.41). Catalysed by 3-oxoacyl-[acyl-carrier-protein] synthase I: POR16_01800, fabB; 3-oxoacyl-[acyl-carrier-protein] synthase II: POR16_01785, fabF.
Step 6: 3-Oxohexanoyl-[acp] <=> (3R)-3-Hydroxyhexanoyl-[acyl-carrier protein]. (3R)-3-Hydroxyhexanoyl-[acyl-carrier protein] + NADP+ <=> 3-Oxohexanoyl-[acp] + NADPH + H+ (R04953, EC 1.1.1.100). Catalysed by 3-oxoacyl-[acyl-carrier protein] reductase: fabG, POR16_05015, POR16_08565, POR16_21455.
Step 7: (3R)-3-Hydroxyhexanoyl-[acyl-carrier protein] <=> trans-Hex-2-enoyl-[acp]. (3R)-3-Hydroxyhexanoyl-[acyl-carrier protein] <=> trans-Hex-2-enoyl-[acp] + H2O (R04954, EC 4.2.1.59). Catalysed by 3-hydroxyacyl-[acyl-carrier protein] dehydratase / trans-2-decenoyl-[acyl-carrier protein] isomerase: fabA; 3-hydroxyacyl-[acyl-carrier-protein] dehydratase: fabZ.
Step 8: trans-Hex-2-enoyl-[acp] <=> Hexanoyl-[acp]. Hexanoyl-[acp] + NAD+ <=> trans-Hex-2-enoyl-[acp] + NADH + H+ (R04955, EC 1.3.1.9). Catalysed by enoyl-[acyl-carrier protein] reductase I: POR16_15955. Alternatively: Hexanoyl-[acp] + NADP+ <=> trans-Hex-2-enoyl-[acp] + NADPH + H+ (R04956, EC 1.3.1.10). Catalysed by enoyl-[acyl-carrier protein] reductase I: POR16_15955.
Step 9: Hexanoyl-[acp] + Malonyl-[acyl-carrier protein] => 3-Oxooctanoyl-[acp]. Hexanoyl-[acp] + Malonyl-[acyl-carrier protein] <=> 3-Oxooctanoyl-[acp] + CO2 + Acyl-carrier protein (R04957, EC 2.3.1.179, 2.3.1.41). Catalysed by 3-oxoacyl-[acyl-carrier-protein] synthase I: POR16_01800, fabB; 3-oxoacyl-[acyl-carrier-protein] synthase II: POR16_01785, fabF.
Step 10: 3-Oxooctanoyl-[acp] <=> (3R)-3-Hydroxyoctanoyl-[acyl-carrier protein]. (3R)-3-Hydroxyoctanoyl-[acyl-carrier protein] + NADP+ <=> 3-Oxooctanoyl-[acp] + NADPH + H+ (R04536, EC 1.1.1.100). Catalysed by 3-oxoacyl-[acyl-carrier protein] reductase: fabG, POR16_05015, POR16_08565, POR16_21455.
Step 11: (3R)-3-Hydroxyoctanoyl-[acyl-carrier protein] <=> trans-Oct-2-enoyl-[acp]. (3R)-3-Hydroxyoctanoyl-[acyl-carrier protein] <=> trans-Oct-2-enoyl-[acp] + H2O (R04537, EC 4.2.1.59). Catalysed by 3-hydroxyacyl-[acyl-carrier protein] dehydratase / trans-2-decenoyl-[acyl-carrier protein] isomerase: fabA; 3-hydroxyacyl-[acyl-carrier-protein] dehydratase: fabZ.
Step 12: trans-Oct-2-enoyl-[acp] <=> Octanoyl-[acp]. Octanoyl-[acp] + NAD+ <=> trans-Oct-2-enoyl-[acp] + NADH + H+ (R04958, EC 1.3.1.9). Catalysed by enoyl-[acyl-carrier protein] reductase I: POR16_15955. Alternatively: Octanoyl-[acp] + NADP+ <=> trans-Oct-2-enoyl-[acp] + NADPH + H+ (R04959, EC 1.3.1.10). Catalysed by enoyl-[acyl-carrier protein] reductase I: POR16_15955.
Step 13: Octanoyl-[acp] + Malonyl-[acyl-carrier protein] => 3-Oxodecanoyl-[acp]. Octanoyl-[acp] + Malonyl-[acyl-carrier protein] <=> 3-Oxodecanoyl-[acp] + CO2 + Acyl-carrier protein (R04960, EC 2.3.1.179, 2.3.1.41). Catalysed by 3-oxoacyl-[acyl-carrier-protein] synthase I: POR16_01800, fabB; 3-oxoacyl-[acyl-carrier-protein] synthase II: POR16_01785, fabF.
Step 14: 3-Oxodecanoyl-[acp] <=> (3R)-3-Hydroxydecanoyl-[acyl-carrier protein]. (3R)-3-Hydroxydecanoyl-[acyl-carrier protein] + NADP+ <=> 3-Oxodecanoyl-[acp] + NADPH (R04534, EC 1.1.1.100). Catalysed by 3-oxoacyl-[acyl-carrier protein] reductase: fabG, POR16_05015, POR16_08565, POR16_21455.
Step 15: (3R)-3-Hydroxydecanoyl-[acyl-carrier protein] <=> trans-Dec-2-enoyl-[acp]. (3R)-3-Hydroxydecanoyl-[acyl-carrier protein] <=> trans-Dec-2-enoyl-[acp] + H2O (R04535, EC 4.2.1.59). Catalysed by 3-hydroxyacyl-[acyl-carrier protein] dehydratase / trans-2-decenoyl-[acyl-carrier protein] isomerase: fabA; 3-hydroxyacyl-[acyl-carrier-protein] dehydratase: fabZ.
Step 16: trans-Dec-2-enoyl-[acp] <=> Decanoyl-[acp]. Decanoyl-[acp] + NAD+ <=> trans-Dec-2-enoyl-[acp] + NADH + H+ (R04961, EC 1.3.1.9). Catalysed by enoyl-[acyl-carrier protein] reductase I: POR16_15955. Alternatively: Decanoyl-[acp] + NADP+ <=> trans-Dec-2-enoyl-[acp] + NADPH + H+ (R04962, EC 1.3.1.10). Catalysed by enoyl-[acyl-carrier protein] reductase I: POR16_15955.
Step 17: Decanoyl-[acp] + Malonyl-[acyl-carrier protein] => 3-Oxododecanoyl-[acp]. Decanoyl-[acp] + Malonyl-[acyl-carrier protein] <=> 3-Oxododecanoyl-[acp] + CO2 + Acyl-carrier protein (R04963, EC 2.3.1.179, 2.3.1.41). Catalysed by 3-oxoacyl-[acyl-carrier-protein] synthase I: POR16_01800, fabB; 3-oxoacyl-[acyl-carrier-protein] synthase II: POR16_01785, fabF.
Step 18: 3-Oxododecanoyl-[acp] <=> (3R)-3-Hydroxydodecanoyl-[acyl-carrier protein]. (3R)-3-Hydroxydodecanoyl-[acyl-carrier protein] + NADP+ <=> 3-Oxododecanoyl-[acp] + NADPH + H+ (R04964, EC 1.1.1.100). Catalysed by 3-oxoacyl-[acyl-carrier protein] reductase: fabG, POR16_05015, POR16_08565, POR16_21455.
Step 19: (3R)-3-Hydroxydodecanoyl-[acyl-carrier protein] <=> trans-Dodec-2-enoyl-[acp]. (3R)-3-Hydroxydodecanoyl-[acyl-carrier protein] <=> trans-Dodec-2-enoyl-[acp] + H2O (R04965, EC 4.2.1.59). Catalysed by 3-hydroxyacyl-[acyl-carrier protein] dehydratase / trans-2-decenoyl-[acyl-carrier protein] isomerase: fabA; 3-hydroxyacyl-[acyl-carrier-protein] dehydratase: fabZ.
Step 20: trans-Dodec-2-enoyl-[acp] <=> Dodecanoyl-[acyl-carrier protein]. Dodecanoyl-[acyl-carrier protein] + NAD+ <=> trans-Dodec-2-enoyl-[acp] + NADH + H+ (R04724, EC 1.3.1.9). Catalysed by enoyl-[acyl-carrier protein] reductase I: POR16_15955. Alternatively: Dodecanoyl-[acyl-carrier protein] + NADP+ <=> trans-Dodec-2-enoyl-[acp] + NADPH + H+ (R04725, EC 1.3.1.10). Catalysed by enoyl-[acyl-carrier protein] reductase I: POR16_15955.
Step 21: Dodecanoyl-[acyl-carrier protein] + Malonyl-[acyl-carrier protein] => 3-Oxotetradecanoyl-[acp]. Dodecanoyl-[acyl-carrier protein] + Malonyl-[acyl-carrier protein] <=> 3-Oxotetradecanoyl-[acp] + CO2 + Acyl-carrier protein (R04726, EC 2.3.1.179, 2.3.1.41). Catalysed by 3-oxoacyl-[acyl-carrier-protein] synthase I: POR16_01800, fabB; 3-oxoacyl-[acyl-carrier-protein] synthase II: POR16_01785, fabF.
Step 22: 3-Oxotetradecanoyl-[acp] <=> (3R)-3-Hydroxytetradecanoyl-[acyl-carrier protein]. (3R)-3-Hydroxytetradecanoyl-[acyl-carrier protein] + NADP+ <=> 3-Oxotetradecanoyl-[acp] + NADPH + H+ (R04566, EC 1.1.1.100). Catalysed by 3-oxoacyl-[acyl-carrier protein] reductase: fabG, POR16_05015, POR16_08565, POR16_21455.
Step 23: (3R)-3-Hydroxytetradecanoyl-[acyl-carrier protein] <=> trans-Tetradec-2-enoyl-[acp]. (3R)-3-Hydroxytetradecanoyl-[acyl-carrier protein] <=> trans-Tetradec-2-enoyl-[acp] + H2O (R04568, EC 4.2.1.59). Catalysed by 3-hydroxyacyl-[acyl-carrier protein] dehydratase / trans-2-decenoyl-[acyl-carrier protein] isomerase: fabA; 3-hydroxyacyl-[acyl-carrier-protein] dehydratase: fabZ.
Step 24: trans-Tetradec-2-enoyl-[acp] <=> Tetradecanoyl-[acp]. Tetradecanoyl-[acp] + NAD+ <=> trans-Tetradec-2-enoyl-[acp] + NADH + H+ (R04966, EC 1.3.1.9). Catalysed by enoyl-[acyl-carrier protein] reductase I: POR16_15955. Alternatively: Tetradecanoyl-[acp] + NADP+ <=> trans-Tetradec-2-enoyl-[acp] + NADPH + H+ (R04967, EC 1.3.1.10). Catalysed by enoyl-[acyl-carrier protein] reductase I: POR16_15955.
Step 25: Tetradecanoyl-[acp] + Malonyl-[acyl-carrier protein] => 3-Oxohexadecanoyl-[acp]. Tetradecanoyl-[acp] + Malonyl-[acyl-carrier protein] <=> 3-Oxohexadecanoyl-[acp] + CO2 + Acyl-carrier protein (R04968, EC 2.3.1.179, 2.3.1.41). Catalysed by 3-oxoacyl-[acyl-carrier-protein] synthase I: POR16_01800, fabB; 3-oxoacyl-[acyl-carrier-protein] synthase II: POR16_01785, fabF.
Step 26: 3-Oxohexadecanoyl-[acp] <=> (3R)-3-Hydroxypalmitoyl-[acyl-carrier protein]. (3R)-3-Hydroxypalmitoyl-[acyl-carrier protein] + NADP+ <=> 3-Oxohexadecanoyl-[acp] + NADPH + H+ (R04543, EC 1.1.1.100). Catalysed by 3-oxoacyl-[acyl-carrier protein] reductase: fabG, POR16_05015, POR16_08565, POR16_21455.
Step 27: (3R)-3-Hydroxypalmitoyl-[acyl-carrier protein] <=> trans-Hexadec-2-enoyl-[acp]. (3R)-3-Hydroxypalmitoyl-[acyl-carrier protein] <=> trans-Hexadec-2-enoyl-[acp] + H2O (R04544, EC 4.2.1.59). Catalysed by 3-hydroxyacyl-[acyl-carrier protein] dehydratase / trans-2-decenoyl-[acyl-carrier protein] isomerase: fabA; 3-hydroxyacyl-[acyl-carrier-protein] dehydratase: fabZ.
Step 28: trans-Hexadec-2-enoyl-[acp] <=> Hexadecanoyl-[acp]. Hexadecanoyl-[acp] + NAD+ <=> trans-Hexadec-2-enoyl-[acp] + NADH + H+ (R04969, EC 1.3.1.9). Catalysed by enoyl-[acyl-carrier protein] reductase I: POR16_15955. Alternatively: Hexadecanoyl-[acp] + NADP+ <=> trans-Hexadec-2-enoyl-[acp] + NADPH + H+ (R04970, EC 1.3.1.10). Catalysed by enoyl-[acyl-carrier protein] reductase I: POR16_15955.

## Fatty acid biosynthesis, initiation (module M00082, complete in this genome)
Step 1: Acetyl-CoA <=> Malonyl-CoA. ATP + Acetyl-CoA + HCO3- <=> ADP + Orthophosphate + Malonyl-CoA (R00742, EC 6.4.1.2). Catalysed by acetyl-CoA carboxylase, biotin carboxylase subunit: accC (POR16_03000); acetyl-CoA carboxylase carboxyl transferase subunit alpha: POR16_17435; acetyl-CoA carboxylase carboxyl transferase subunit beta: POR16_16450; acetyl-CoA carboxylase biotin carboxyl carrier protein: POR16_03005; acetyl-CoA/propionyl-CoA/long-chain acyl-CoA carboxylase, biotin carboxylase, biotin carboxyl carrier protein: POR16_02190.
Step 2: Malonyl-CoA => Malonyl-[acyl-carrier protein]. Malonyl-CoA + Acyl-carrier protein <=> CoA + Malonyl-[acyl-carrier protein] (R01626, EC 2.3.1.39). Catalysed by [acyl-carrier-protein] S-malonyltransferase: fabD (POR16_16540).
Step 3: From the substrate of step 1: Acetyl-CoA => Acetyl-[acyl-carrier protein]. Reaction R01624. No gene is listed for this step.
Step 4: Acetyl-[acyl-carrier protein] + Malonyl-[acyl-carrier protein] => Acetoacetyl-[acp]. Reaction R04355 (POR16_01800, fabB, POR16_01785, fabF), as in step 1 of module M00083.
* Alternative to steps 3-4: Acetyl-CoA + Malonyl-[acyl-carrier protein] => Acetoacetyl-[acp]. Acetyl-CoA + Malonyl-[acyl-carrier protein] <=> Acetoacetyl-[acp] + CoA + CO2 (R10707, EC 2.3.1.180). Catalysed by 3-oxoacyl-[acyl-carrier-protein] synthase III: POR16_07965.

## Further reactions
* Hexadecanoic acid => Palmitoyl-CoA. ATP + Hexadecanoic acid + CoA <=> AMP + Palmitoyl-CoA + Diphosphate (R01280, EC 6.2.1.3). Catalysed by long-chain-fatty-acid---CoA ligase: POR16_06185, POR16_06190.
* Acyl-[acyl-carrier protein] + Malonyl-[acyl-carrier protein] => 3-Oxoacyl-[acyl-carrier protein]. Acyl-[acyl-carrier protein] + Malonyl-[acyl-carrier protein] <=> 3-Oxoacyl-[acyl-carrier protein] + CO2 + Acyl-carrier protein (R02768, EC 2.3.1.179, 2.3.1.41). Catalysed by 3-oxoacyl-[acyl-carrier-protein] synthase I: POR16_01800, fabB; 3-oxoacyl-[acyl-carrier-protein] synthase II: POR16_01785, fabF.
* 3-Oxoacyl-[acyl-carrier protein] <=> (3R)-3-Hydroxyacyl-[acyl-carrier protein]. (3R)-3-Hydroxyacyl-[acyl-carrier protein] + NADP+ <=> 3-Oxoacyl-[acyl-carrier protein] + NADPH + H+ (R02767, EC 1.1.1.100). Catalysed by 3-oxoacyl-[acyl-carrier protein] reductase: fabG, POR16_05015, POR16_08565, POR16_21455.
* (3R)-3-Hydroxyacyl-[acyl-carrier protein] <=> trans-2,3-Dehydroacyl-[acyl-carrier protein]. (3R)-3-Hydroxyacyl-[acyl-carrier protein] <=> trans-2,3-Dehydroacyl-[acyl-carrier protein] + H2O (R10208, EC 4.2.1.59). Catalysed by 3-hydroxyacyl-[acyl-carrier protein] dehydratase / trans-2-decenoyl-[acyl-carrier protein] isomerase: fabA; 3-hydroxyacyl-[acyl-carrier-protein] dehydratase: fabZ.
* trans-2,3-Dehydroacyl-[acyl-carrier protein] <=> Acyl-[acyl-carrier protein]. Acyl-[acyl-carrier protein] + NAD+ <=> trans-2,3-Dehydroacyl-[acyl-carrier protein] + NADH + H+ (R01403, EC 1.3.1.9). Catalysed by enoyl-[acyl-carrier protein] reductase I: POR16_15955.
* trans-2,3-Dehydroacyl-[acyl-carrier protein] <=> Acyl-[acyl-carrier protein]. Acyl-[acyl-carrier protein] + NADP+ <=> trans-2,3-Dehydroacyl-[acyl-carrier protein] + NADPH + H+ (R01404, EC 1.3.1.10). Catalysed by enoyl-[acyl-carrier protein] reductase I: POR16_15955.
* Hexadecanoyl-[acp] + Malonyl-[acyl-carrier protein] => 3-Oxostearoyl-[acp]. Hexadecanoyl-[acp] + Malonyl-[acyl-carrier protein] <=> 3-Oxostearoyl-[acp] + Acyl-carrier protein + CO2 (R07762, EC 2.3.1.179, 2.3.1.41). Catalysed by 3-oxoacyl-[acyl-carrier-protein] synthase I: POR16_01800, fabB; 3-oxoacyl-[acyl-carrier-protein] synthase II: POR16_01785, fabF.
* 3-Oxostearoyl-[acp] <=> (3R)-3-Hydroxyoctadecanoyl-[acyl-carrier protein]. 3-Oxostearoyl-[acp] + NADPH + H+ <=> (3R)-3-Hydroxyoctadecanoyl-[acyl-carrier protein] + NADP+ (R07763, EC 1.1.1.100). Catalysed by 3-oxoacyl-[acyl-carrier protein] reductase: fabG, POR16_05015, POR16_08565, POR16_21455.
* (3R)-3-Hydroxyoctadecanoyl-[acyl-carrier protein] <=> (2E)-Octadecenoyl-[acp]. (3R)-3-Hydroxyoctadecanoyl-[acyl-carrier protein] <=> (2E)-Octadecenoyl-[acp] + H2O (R07764, EC 2.3.1.-, 4.2.1.-). Catalysed by 3-hydroxyacyl-[acyl-carrier-protein] dehydratase: fabZ.
* (2E)-Octadecenoyl-[acp] <=> Octadecanoyl-[acyl-carrier protein]. (2E)-Octadecenoyl-[acp] + NADH + H+ <=> Octadecanoyl-[acyl-carrier protein] + NAD+ (R07765, EC 1.3.1.9). Catalysed by enoyl-[acyl-carrier protein] reductase I: POR16_15955.
* trans-Dec-2-enoyl-[acp] <=> cis-Dec-3-enoyl-[acp] (R07639, EC 5.3.3.14). Catalysed by 3-hydroxyacyl-[acyl-carrier protein] dehydratase / trans-2-decenoyl-[acyl-carrier protein] isomerase: fabA.
* Long-chain fatty acid => Long-chain acyl-CoA. ATP + Long-chain fatty acid + CoA <=> AMP + Diphosphate + Long-chain acyl-CoA (R00390, EC 6.2.1.3). Catalysed by long-chain-fatty-acid---CoA ligase: POR16_06185, POR16_06190.

## Other genes on the map
* POR16_01860: acyl carrier protein [K02078]
* POR16_01865: acyl carrier protein [K02078]
* acpP (POR16_16530): acyl carrier protein [K02078]

## Compounds on the reference map, across all species
Acetyl-CoA; Malonyl-CoA; Palmitoyl-CoA; Acyl-[acyl-carrier protein]; Acyl-carrier protein; Hexadecanoic acid; Malonate; Long-chain fatty acid; 3-Oxoacyl-[acyl-carrier protein]; trans-2,3-Dehydroacyl-[acyl-carrier protein]; (9Z)-Octadecenoic acid; Oleoyl-[acyl-carrier protein]; Malonyl-[acyl-carrier protein]; (3R)-3-Hydroxyacyl-[acyl-carrier protein]; Octadecanoic acid; Decanoic acid; Dodecanoic acid; Long-chain acyl-CoA; Acetyl-[acyl-carrier protein]; Octadecanoyl-[acyl-carrier protein]; cis-Dec-3-enoyl-[acp]; But-2-enoyl-[acyl-carrier protein]; (3R)-3-Hydroxybutanoyl-[acyl-carrier protein]; (3R)-3-Hydroxydecanoyl-[acyl-carrier protein]; (3R)-3-Hydroxyoctanoyl-[acyl-carrier protein]; (3R)-3-Hydroxypalmitoyl-[acyl-carrier protein]; (3R)-3-Hydroxytetradecanoyl-[acyl-carrier protein]; Dodecanoyl-[acyl-carrier protein]; Acetoacetyl-[acp]; Butyryl-[acp]; 3-Oxohexanoyl-[acp]; (3R)-3-Hydroxyhexanoyl-[acyl-carrier protein]; trans-Hex-2-enoyl-[acp]; Hexanoyl-[acp]; 3-Oxooctanoyl-[acp]; trans-Oct-2-enoyl-[acp]; Octanoyl-[acp]; 3-Oxodecanoyl-[acp]; trans-Dec-2-enoyl-[acp]; Decanoyl-[acp]; 3-Oxododecanoyl-[acp]; (3R)-3-Hydroxydodecanoyl-[acyl-carrier protein]; trans-Dodec-2-enoyl-[acp]; 3-Oxotetradecanoyl-[acp]; trans-Tetradec-2-enoyl-[acp]; Tetradecanoyl-[acp]; 3-Oxohexadecanoyl-[acp]; trans-Hexadec-2-enoyl-[acp]; Hexadecanoyl-[acp]; Octanoic acid; Tetradecanoic acid; (9Z)-Hexadecenoic acid; 3-Oxostearoyl-[acp]; (3R)-3-Hydroxyoctadecanoyl-[acyl-carrier protein]; (2E)-Octadecenoyl-[acp]; Hexadecenoyl-[acyl-carrier protein]; Long-chain acyl-[acyl-carrier protein]; n-7 Unsaturated acyl-[acyl-carrier protein]

## Modules complete in this genome
* beta-Oxidation, acyl-CoA synthesis (M00086)
* Fatty acid biosynthesis, initiation (M00082)
* Fatty acid biosynthesis, elongation (M00083)

## Related pathways
* Citrate cycle (TCA cycle); Fatty acid degradation; beta-Alanine metabolism; Glycerolipid metabolism; Glycerophospholipid metabolism; Pyruvate metabolism; Lipoic acid metabolism
